Tetrahydrofolate biosynthesis in Flavobacterium supellecticarium

Class: Cofactor biosynthesis. Proteins placed by automatic annotation (unreviewed entries).

Sub-pathway: 2-amino-4-hydroxy-6-hydroxymethyl-7,8-dihydropteridine diphosphate from 7,8-dihydroneopterin triphosphate
Step 3 of 4: dihydroneopterin aldolase (EC 4.1.2.25). Genes: folB (E6C50_16460, A0A4S3ZQ61)
  7,8-dihydroneopterin = 6-hydroxymethyl-7,8-dihydropterin + glycolaldehyde [RHEA:10540]

Sub-pathway: 5,6,7,8-tetrahydrofolate from 7,8-dihydrofolate
Step 1 of 1: dihydrofolate reductase (EC 1.5.1.3). Genes: E6C50_12935 (A0A4S3ZTX2)
  (6S)-5,6,7,8-tetrahydrofolate + NADP(+) = 7,8-dihydrofolate + NADPH + H(+) [RHEA:15009]

Not placed at a step:
Other members. Genes: folK (E6C50_13030, A0A4S3ZTY4)
